Pathway: Glycosaminoglycan biosynthesis - heparan sulfate / heparin - Chrysemys picta (western painted turtle)
KEGG pathway cpic00534
Organism: Chrysemys picta (western painted turtle) (Eukaryotes > Animals > Reptiles > Testudines)
Projected from a reference pathway through KEGG orthologs, so not all of it need apply to this organism.
Class: Metabolism > Glycan biosynthesis and metabolism

[Glycosaminoglycan biosynthesis, linkage tetrasaccharide (module M00057, complete in this genome)]
1) [Protein]-L-serine => (Xyl)1 (Ser)1. UDP-D-xylose + [Protein]-L-serine <=> UDP + G00154 (R05925, EC 2.4.2.26). Catalysed by protein xylosyltransferase: XYLT1 (101942777), XYLT2 (101948787).
2) (Xyl)1 (Ser)1 => (Gal)1 (Xyl)1 (Ser)1. UDP-D-galactose + G00154 <=> UDP + G00155 (R05926, EC 2.4.1.133). Catalysed by xylosylprotein 4-beta-galactosyltransferase: B4GALT7 (101942960).
3) (Gal)1 (Xyl)1 (Ser)1 => (Gal)2 (Xyl)1 (Ser)1. UDP-D-galactose + G00155 <=> UDP + G00156 (R05927, EC 2.4.1.134). Catalysed by galactosylxylosylprotein 3-beta-galactosyltransferase: B3GALT6 (101943011).
4) (Gal)2 (Xyl)1 (Ser)1 => (Gal)2 (GlcA)1 (Xyl)1 (Ser)1. UDP-D-glucuronate + G00156 <=> UDP + G00157 (R05928, EC 2.4.1.135). Catalysed by galactosylgalactosylxylosylprotein 3-beta-glucuronosyltransferase 3: B3GAT3 (101940176).

[Glycosaminoglycan biosynthesis, heparan sulfate backbone (module M00059, complete in this genome)]
1) (Gal)2 (GlcA)1 (Xyl)1 (Ser)1 => (Gal)2 (GlcA)1 (GlcNAc)1 (Xyl)1 (Ser)1. UDP-N-acetyl-D-glucosamine + G00157 <=> UDP + G00162 (R05930, EC 2.4.1.223). Catalysed by alpha-1,4-N-acetylglucosaminyltransferase EXTL2: EXTL2 (101945022); alpha-1,4-N-acetylglucosaminyltransferase EXTL3: EXTL3 (101935250).
2) (Gal)2 (GlcA)1 (GlcNAc)1 (Xyl)1 (Ser)1 => (Gal)2 (GlcA)2 (GlcNAc)1 (Xyl)1 (Ser)1. UDP-D-glucuronate + G00162 <=> UDP + G00163 (R05935, EC 2.4.1.225). Catalysed by glucuronyl/N-acetylglucosaminyl transferase EXT1: EXT1 (101946173), EXTL1 (101953823), 103307378; glucuronyl/N-acetylglucosaminyl transferase EXT2: EXT2 (101949276).
3) (Gal)2 (GlcA)2 (GlcNAc)1 (Xyl)1 (Ser)1 => (Gal)2 (GlcA)2 (GlcNAc)2 (Xyl)1 (Ser)1. UDP-N-acetyl-D-glucosamine + G00163 <=> UDP + G00164 (R05936, EC 2.4.1.224). Catalysed by alpha-1,4-N-acetylglucosaminyltransferase EXTL3: EXTL3.

[Further reactions]
- G00164 + UDP-D-glucuronate <=> G00165 + UDP (R10138, EC 2.4.1.225). Catalysed by glucuronyl/N-acetylglucosaminyl transferase EXT1: EXT1, EXTL1, 103307378; glucuronyl/N-acetylglucosaminyl transferase EXT2: EXT2.
- G00165 + UDP-N-acetyl-D-glucosamine <=> G13062 + UDP (R10139, EC 2.4.1.224). Catalysed by glucuronyl/N-acetylglucosaminyl transferase EXT1: EXT1, EXTL1, 103307378; glucuronyl/N-acetylglucosaminyl transferase EXT2: EXT2.

[Other genes on the map]
- 101935011: heparan sulfate glucosamine 3-O-sulfotransferase 1-like [K01024; EC 2.8.2.23]
- HS3ST1 (101942391): heparan sulfate glucosamine 3-O-sulfotransferase 1 [K01024; EC 2.8.2.23]
- 101947422: heparan sulfate glucosamine 3-O-sulfotransferase 1-like [K01024; EC 2.8.2.23]
- GLCE (101943859): heparosan-N-sulfate-glucuronate 5-epimerase [K01793; EC 5.1.3.17]
- HS2ST1 (101946774): heparan sulfate 2-O-sulfotransferase 1 isoform X2 [K02513; EC 2.8.2.-]
- HS6ST1 (101950565): heparan-sulfate 6-O-sulfotransferase 1 [K02514; EC 2.8.2.-]
- NDST1 (101937841): bifunctional heparan sulfate N-deacetylase/N-sulfotransferase 1 [K02576; EC 3.5.1.-, 2.8.2.8]
- NDST2 (101934645): bifunctional heparan sulfate N-deacetylase/N-sulfotransferase 2 [K02577; EC 3.5.1.-, 2.8.2.8]
- 101950484: bifunctional heparan sulfate N-deacetylase/N-sulfotransferase 3 [K02578; EC 3.5.1.-, 2.8.2.8]
- NDST4 (101951048): bifunctional heparan sulfate N-deacetylase/N-sulfotransferase 4 isoform X1 [K02579; EC 3.5.1.-, 2.8.2.8]
- HS3ST2 (101942810): heparan sulfate glucosamine 3-O-sulfotransferase 2 [K07808; EC 2.8.2.29]
- HS3ST3A1 (101934697): heparan sulfate glucosamine 3-O-sulfotransferase 3A1 [K07809; EC 2.8.2.30]
- HS3ST3B1 (101934991): heparan sulfate glucosamine 3-O-sulfotransferase 3B1 [K07809; EC 2.8.2.30]
- HS6ST2 (101944125): heparan-sulfate 6-O-sulfotransferase 2 [K08102; EC 2.8.2.-]
- HS6ST3 (101935303): heparan-sulfate 6-O-sulfotransferase 3 [K08103; EC 2.8.2.-]
- HS3ST5 (101940499): heparan sulfate glucosamine 3-O-sulfotransferase 5 [K08104; EC 2.8.2.23]

[Modules complete in this genome]
- Glycosaminoglycan biosynthesis, linkage tetrasaccharide (M00057)
- Glycosaminoglycan biosynthesis, heparan sulfate backbone (M00059)
